Cell Envelope Biosynthesis in Paenibacillus rhizosphaerae FSL R5 0378
Subsystem of EMBL GEMs Paenibacillus rhizosphaerae FSL R5 0378, a genome-scale metabolic model of Paenibacillus rhizosphaerae FSL R5 0378. It holds 111 reactions and 57 genes.
The model file names no subsystems; reactions are grouped by the subsystem or pathway that their identifiers have in BiGG, VMH, KEGG or MetaCyc, so a group may be only a fragment of its pathway.

1. 3-oxoacyl-[acyl-carrier-protein] reductase (n-C4:0) (3OAR40), EC 1.1.1.100
   Acetoacetyl-ACP + H+ + NADPH ⇌ (3R)-3-Hydroxyacyl-[acyl-carrier protein] + NADP+  (cytosol)
   Genes: WP_076164533.1 or WP_076167207.1 or WP_076167998.1 or WP_076173987.1 or WP_076175663.1

2. 3-hydroxyacyl-[acyl-carrier-protein] dehydratase (n-C4:0) (3HAD40), EC 4.2.1.58
   (3R)-3-Hydroxyacyl-[acyl-carrier protein] → But-2-enoyl-[acyl-carrier protein] + H2O  (cytosol)

3. Enoyl-[acyl-carrier-protein] reductase (NADH) (n-C4:0) (EAR40x), EC 2.3.1.-
   But-2-enoyl-[acyl-carrier protein] + H+ + NADH → Butyryl-ACP (n-C4:0ACP) + NAD+  (cytosol)

4. 3-oxoacyl-[acyl-carrier-protein] synthase (n-C6:0) (3OAS60), EC 2.3.1.86
   Butyryl-ACP (n-C4:0ACP) + H+ + Malonyl-[acyl-carrier protein] → 3-Oxohexanoyl-[acyl-carrier protein] + Acyl carrier protein + CO2  (cytosol)
   Genes: WP_076168244.1 or WP_076168252.1

5. 3-oxoacyl-[acyl-carrier-protein] reductase (n-C6:0) (3OAR60), EC 2.3.1.86
   3-Oxohexanoyl-[acyl-carrier protein] + H+ + NADPH ⇌ (R)-3-Hydroxyhexanoyl-[acyl-carrier protein] + NADP+  (cytosol)
   Genes: WP_076164533.1 or WP_076167207.1 or WP_076167998.1 or WP_076173987.1 or WP_076175663.1

6. 3-hydroxyacyl-[acyl-carrier-protein] dehydratase (n-C6:0) (3HAD60), EC 4.2.1.59
   (R)-3-Hydroxyhexanoyl-[acyl-carrier protein] → H2O + Trans-Hex-2-enoyl-[acyl-carrier protein]  (cytosol)

7. Enoyl-[acyl-carrier-protein] reductase (NADPH) (n-C6:0) (EAR60y), EC 2.3.1.86
   H+ + NADPH + Trans-Hex-2-enoyl-[acyl-carrier protein] → Hexanoyl-ACP (n-C6:0ACP) + NADP+  (cytosol)

8. 3-oxoacyl-[acyl-carrier-protein] synthase (n-C8:0) (3OAS80), EC 2.3.1.86
   H+ + Hexanoyl-ACP (n-C6:0ACP) + Malonyl-[acyl-carrier protein] → 3-Oxooctanoyl-[acyl-carrier protein] + Acyl carrier protein + CO2  (cytosol)
   Genes: WP_076168244.1 or WP_076168252.1

9. 3-oxoacyl-[acyl-carrier-protein] reductase (n-C8:0) (3OAR80), EC 2.3.1.86
   3-Oxooctanoyl-[acyl-carrier protein] + H+ + NADPH ⇌ (R)-3-Hydroxyoctanoyl-[acyl-carrier protein] + NADP+  (cytosol)
   Genes: WP_076164533.1 or WP_076167207.1 or WP_076167998.1 or WP_076173987.1 or WP_076175663.1

10. 3-hydroxyacyl-[acyl-carrier-protein] dehydratase (n-C8:0) (3HAD80), EC 4.2.1.59
   (R)-3-Hydroxyoctanoyl-[acyl-carrier protein] → H2O + Trans-Oct-2-enoyl-[acyl-carrier protein]  (cytosol)

11. Enoyl-[acyl-carrier-protein] reductase (NADH) (n-C8:0) (EAR80x), EC 2.3.1.-
   H+ + NADH + Trans-Oct-2-enoyl-[acyl-carrier protein] → NAD+ + Octanoyl-ACP (n-C8:0ACP)  (cytosol)

12. 3-oxoacyl-[acyl-carrier-protein] synthase (n-C10:0) (3OAS100), EC 2.3.1.86
   H+ + Malonyl-[acyl-carrier protein] + Octanoyl-ACP (n-C8:0ACP) → 3-Oxodecanoyl-[acyl-carrier protein] + Acyl carrier protein + CO2  (cytosol)
   Genes: WP_076168244.1 or WP_076168252.1

13. 3-oxoacyl-[acyl-carrier-protein] reductase (n-C10:0) (3OAR100), EC 2.3.1.86
   3-Oxodecanoyl-[acyl-carrier protein] + H+ + NADPH ⇌ (R)-3-Hydroxydecanoyl-[acyl-carrier protein] + NADP+  (cytosol)
   Genes: WP_076164533.1 or WP_076167207.1 or WP_076167998.1 or WP_076173987.1 or WP_076175663.1

14. 3-hydroxyacyl-[acyl-carrier-protein] dehydratase (n-C10:0) (3HAD100), EC 4.2.1.59
   (R)-3-Hydroxydecanoyl-[acyl-carrier protein] → H2O + Trans-Dec-2-enoyl-[acyl-carrier protein]  (cytosol)

15. Enoyl-[acyl-carrier-protein] reductase (NADH) (n-C10:0) (EAR100x), EC 2.3.1.-
   H+ + NADH + Trans-Dec-2-enoyl-[acyl-carrier protein] → Decanoyl-ACP (n-C10:0ACP) + NAD+  (cytosol)

16. 3-oxoacyl-[acyl-carrier-protein] synthase (n-C12:0) (3OAS120), EC 2.3.1.86
   Decanoyl-ACP (n-C10:0ACP) + H+ + Malonyl-[acyl-carrier protein] → 3-Oxododecanoyl-[acyl-carrier protein] + Acyl carrier protein + CO2  (cytosol)
   Genes: WP_076168244.1 or WP_076168252.1

17. 3-oxoacyl-[acyl-carrier-protein] reductase (n-C12:0) (3OAR120), EC 2.3.1.86
   3-Oxododecanoyl-[acyl-carrier protein] + H+ + NADPH ⇌ (R)-3-Hydroxydodecanoyl-[acyl-carrier protein] + NADP+  (cytosol)
   Genes: WP_076164533.1 or WP_076167207.1 or WP_076167998.1 or WP_076173987.1 or WP_076175663.1

18. Acyl-[acyl-carrier-protein] synthetase (n-C14:0) (AACPS1), EC 6.2.1.20
   Acyl carrier protein + ATP + Tetradecanoate (n-C14:0) → AMP + Myristoyl-ACP (n-C14:0ACP) + Diphosphate  (cytosol)

19. 3-oxoacyl-[acyl-carrier-protein] synthase (n-C16:0) (3OAS160), EC 2.3.1.86
   H+ + Malonyl-[acyl-carrier protein] + Myristoyl-ACP (n-C14:0ACP) → 3-Oxohexadecanoyl-[acyl-carrier protein] + Acyl carrier protein + CO2  (cytosol)
   Genes: WP_076168244.1 or WP_076168252.1

20. 3-oxoacyl-[acyl-carrier-protein] reductase (n-C16:0) (3OAR160), EC 2.3.1.86
   3-Oxohexadecanoyl-[acyl-carrier protein] + H+ + NADPH ⇌ R-3-hydroxypalmitoyl-[acyl-carrier protein] + NADP+  (cytosol)
   Genes: WP_076164533.1 or WP_076167207.1 or WP_076167998.1 or WP_076173987.1 or WP_076175663.1

21. 3-hydroxyacyl-[acyl-carrier-protein] dehydratase (n-C16:0) (3HAD160), EC 4.2.1.59
   R-3-hydroxypalmitoyl-[acyl-carrier protein] → H2O + Trans-Hexadec-2-enoyl-[acyl-carrier protein]  (cytosol)

22. Enoyl-[acyl-carrier-protein] reductase (NADH) (n-C16:0) (EAR160x), EC 1.3.1.9
   H+ + NADH + Trans-Hexadec-2-enoyl-[acyl-carrier protein] → NAD+ + Palmitoyl-ACP (n-C16:0ACP)  (cytosol)

23. 3-oxoacyl-[acyl-carrier-protein] synthase (n-C18:0) (3OAS180), EC 2.3.1.41
   H+ + Malonyl-[acyl-carrier protein] + Palmitoyl-ACP (n-C16:0ACP) → 3-Oxooctadecanoyl-[acyl-carrier protein] + Acyl carrier protein + CO2  (cytosol)
   Genes: WP_076168244.1 or WP_076168252.1

24. 3-oxoacyl-[acyl-carrier-protein] reductase (n-C18:0) (3OAR180), EC 1.1.1.100
   3-Oxooctadecanoyl-[acyl-carrier protein] + H+ + NADPH ⇌ (R)-3-Hydroxyoctadecanoyl-[acyl-carrier protein] + NADP+  (cytosol)
   Genes: WP_076164533.1 or WP_076167207.1 or WP_076167998.1 or WP_076173987.1 or WP_076175663.1

25. 3-hydroxyacyl-[acyl-carrier-protein] dehydratase (n-C18:0) (3HAD180), EC 4.2.1.61
   (R)-3-Hydroxyoctadecanoyl-[acyl-carrier protein] → H2O + Trans-octadec-2-enoyl-[acyl-carrier protein]  (cytosol)

26. Enoyl-[acyl-carrier-protein] reductase (NADH) (n-C18:0) (EAR180x), EC 1.3.1.9
   H+ + NADH + Trans-octadec-2-enoyl-[acyl-carrier protein] → NAD+ + Octadecanoyl-ACP (n-C18:0ACP)  (cytosol)

27. Acyl-[acyl-carrier-protein] synthetase  (n-C14:1) (AACPS2), EC 6.2.1.20
   Acyl carrier protein + ATP + Tetradecenoate (n-C14:1) → AMP + Diphosphate + Cis-tetradec-7-enoyl-[acyl-carrier protein] (n-C14:1)  (cytosol)

28. 3-oxoacyl-[acyl-carrier-protein] synthase (n-C16:1) (3OAS161), EC 2.3.1.41
   H+ + Malonyl-[acyl-carrier protein] + Cis-tetradec-7-enoyl-[acyl-carrier protein] (n-C14:1) → 3-oxo-cis-palm-9-eoyl-[acyl-carrier protein] + Acyl carrier protein + CO2  (cytosol)
   Genes: WP_076168244.1 or WP_076168252.1

29. 3-oxoacyl-[acyl-carrier-protein] reductase (n-C16:1) (3OAR161), EC 1.1.1.100
   3-oxo-cis-palm-9-eoyl-[acyl-carrier protein] + H+ + NADPH → (R)-3-hydroxy-cis-palm-9-eoyl-[acyl-carrier protein] + NADP+  (cytosol)
   Genes: WP_076164533.1 or WP_076167207.1 or WP_076167998.1 or WP_076173987.1 or WP_076175663.1

30. 3-hydroxyacyl-[acyl-carrier-protein] dehydratase (n-C16:1) (3HAD161), EC 4.2.1.61
   (R)-3-hydroxy-cis-palm-9-eoyl-[acyl-carrier protein] → H2O + Trans-3-cis-9-palmitoleoyl-[acyl-carrier protein]  (cytosol)

31. Enoyl-[acyl-carrier-protein] reductase (NADH) (n-C16:1) (EAR161x), EC 1.3.1.9
   H+ + NADH + Trans-3-cis-9-palmitoleoyl-[acyl-carrier protein] → Cis-hexadec-9-enoyl-[acyl-carrier protein] (n-C16:1) + NAD+  (cytosol)

32. 3-oxoacyl-[acyl-carrier-protein] synthase (n-C18:1) (3OAS181), EC 2.3.1.179
   H+ + Cis-hexadec-9-enoyl-[acyl-carrier protein] (n-C16:1) + Malonyl-[acyl-carrier protein] → 3-oxo-cis-vacc-11-enoyl-[acyl-carrier protein] + Acyl carrier protein + CO2  (cytosol)
   Genes: WP_076168244.1 or WP_076168252.1

33. 3-oxoacyl-[acyl-carrier-protein] reductase (n-C18:1) (3OAR181), EC 1.1.1.100
   3-oxo-cis-vacc-11-enoyl-[acyl-carrier protein] + H+ + NADPH → (R)-3-hydroxy-cis-vacc-11-enoyl-[acyl-carrier protein] + NADP+  (cytosol)
   Genes: WP_076164533.1 or WP_076167207.1 or WP_076167998.1 or WP_076173987.1 or WP_076175663.1

34. 3-hydroxyacyl-[acyl-carrier-protein] dehydratase (n-C18:1) (3HAD181), EC 4.2.1.61
   (R)-3-hydroxy-cis-vacc-11-enoyl-[acyl-carrier protein] → H2O + Trans-3-cis-11-vacceoyl-[acyl-carrier protein]  (cytosol)

35. Enoyl-[acyl-carrier-protein] reductase (NADH) (n-C18:1) (EAR181x), EC 1.3.1.9
   H+ + NADH + Trans-3-cis-11-vacceoyl-[acyl-carrier protein] → NAD+ + Cis-octadec-11-enoyl-[acyl-carrier protein] (n-C18:1)  (cytosol)

36. Acyl-[acyl-carrier-protein] synthetase  (n-C16:1) (AACPS4)
   Acyl carrier protein + ATP + Hexadecenoate (n-C16:1) → AMP + Cis-hexadec-9-enoyl-[acyl-carrier protein] (n-C16:1) + Diphosphate  (cytosol)

37. Acyl-[acyl-carrier-protein] synthetase  (n-C18:0) (AACPS6), EC 6.2.1.20
   Acyl carrier protein + ATP + Octadecanoate (n-C18:0) → AMP + Octadecanoyl-ACP (n-C18:0ACP) + Diphosphate  (cytosol)

38. Acyl-[acyl-carrier-protein] synthetase  (n-C12:0) (AACPS7), EC 6.2.1.
   Acyl carrier protein + ATP + Dodecanoate (n-C12:0) → AMP + Dodecanoyl-ACP (n-C12:0ACP) + Diphosphate  (cytosol)

39. 3-oxoacyl-[acyl-carrier-protein] synthase (n-C14:0) (3OAS140), EC 2.3.1.86
   Dodecanoyl-ACP (n-C12:0ACP) + H+ + Malonyl-[acyl-carrier protein] → 3-Oxotetradecanoyl-[acyl-carrier protein] + Acyl carrier protein + CO2  (cytosol)
   Genes: WP_076168244.1 or WP_076168252.1

40. 3-oxoacyl-[acyl-carrier-protein] reductase (n-C14:0) (3OAR140), EC 2.3.1.86
   3-Oxotetradecanoyl-[acyl-carrier protein] + H+ + NADPH ⇌ (R)-3-Hydroxytetradecanoyl-[acyl-carrier protein] + NADP+  (cytosol)
   Genes: WP_076164533.1 or WP_076167207.1 or WP_076167998.1 or WP_076173987.1 or WP_076175663.1

41. 3-hydroxyacyl-[acyl-carrier-protein] dehydratase (n-C14:0) (3HAD140), EC 4.2.1.59
   (R)-3-Hydroxytetradecanoyl-[acyl-carrier protein] → H2O + Trans-Tetradec-2-enoyl-[acyl-carrier protein]  (cytosol)

42. Enoyl-[acyl-carrier-protein] reductase (NADPH) (n-C14:0) (EAR140y), EC 2.3.1.86
   H+ + NADPH + Trans-Tetradec-2-enoyl-[acyl-carrier protein] → Myristoyl-ACP (n-C14:0ACP) + NADP+  (cytosol)

43. Acyl-[acyl-carrier-protein] synthetase  (n-C8:0) (AACPS9), EC 6.2.1.
   Acyl carrier protein + ATP + Octanoate (n-C8:0) → AMP + Octanoyl-ACP (n-C8:0ACP) + Diphosphate  (cytosol)

44. Enoyl-[acyl-carrier-protein] reductase (NADPH) (n-C10:0) (EAR100y), EC 2.3.1.86
   H+ + NADPH + Trans-Dec-2-enoyl-[acyl-carrier protein] → Decanoyl-ACP (n-C10:0ACP) + NADP+  (cytosol)

45. Trans-2-decenoyl-ACP isomerase (T2DECAI)
   Trans-Dec-2-enoyl-[acyl-carrier protein] ⇌ Cis-dec-3-enoyl-[acyl-carrier protein] (n-C10:1)  (cytosol)

46. 3-oxoacyl-[acyl-carrier-protein] synthase (n-C12:1) (3OAS121), EC 2.3.1.41
   Cis-dec-3-enoyl-[acyl-carrier protein] (n-C10:1) + H+ + Malonyl-[acyl-carrier protein] → 3-oxo-cis-dodec-5-enoyl-[acyl-carrier protein] + Acyl carrier protein + CO2  (cytosol)
   Genes: WP_076168244.1 or WP_076168252.1

47. 3-oxoacyl-[acyl-carrier-protein] reductase (n-C12:1) (3OAR121), EC 1.1.1.100
   3-oxo-cis-dodec-5-enoyl-[acyl-carrier protein] + H+ + NADPH → (R)-3-hydroxy-cis-dodec-5-enoyl-[acyl-carrier protein] + NADP+  (cytosol)
   Genes: WP_076164533.1 or WP_076167207.1 or WP_076167998.1 or WP_076173987.1 or WP_076175663.1

48. 3-hydroxyacyl-[acyl-carrier-protein] dehydratase (n-C12:1) (3HAD121), EC 4.2.1.61
   (R)-3-hydroxy-cis-dodec-5-enoyl-[acyl-carrier protein] → H2O + Trans-3-cis-5-dodecenoyl-[acyl-carrier protein]  (cytosol)

49. Enoyl-[acyl-carrier-protein] reductase (NADH) (n-C12:1) (EAR121x), EC 1.3.1.9
   H+ + NADH + Trans-3-cis-5-dodecenoyl-[acyl-carrier protein] → Cis-dodec-5-enoyl-[acyl-carrier protein] (n-C12:1) + NAD+  (cytosol)

50. 3-oxoacyl-[acyl-carrier-protein] synthase (n-C14:1) (3OAS141), EC 2.3.1.41
   Cis-dodec-5-enoyl-[acyl-carrier protein] (n-C12:1) + H+ + Malonyl-[acyl-carrier protein] → 3-oxo-cis-myristol-7-eoyl-[acyl-carrier protein] + Acyl carrier protein + CO2  (cytosol)
   Genes: WP_076168244.1 or WP_076168252.1

51. 3-oxoacyl-[acyl-carrier-protein] reductase (n-C14:1) (3OAR141), EC 1.1.1.100
   3-oxo-cis-myristol-7-eoyl-[acyl-carrier protein] + H+ + NADPH → (R)-3-hydroxy-cis-myristol-7-eoyl-[acyl-carrier protein] + NADP+  (cytosol)
   Genes: WP_076164533.1 or WP_076167207.1 or WP_076167998.1 or WP_076173987.1 or WP_076175663.1

52. 3-hydroxyacyl-[acyl-carrier-protein] dehydratase (n-C14:1) (3HAD141), EC 4.2.1.61
   (R)-3-hydroxy-cis-myristol-7-eoyl-[acyl-carrier protein] → H2O + Trans-3-cis-7-myristoleoyl-[acyl-carrier protein]  (cytosol)

53. Enoyl-[acyl-carrier-protein] reductase (NADH) (n-C14:1) (EAR141x), EC 1.3.1.9
   H+ + NADH + Trans-3-cis-7-myristoleoyl-[acyl-carrier protein] → NAD+ + Cis-tetradec-7-enoyl-[acyl-carrier protein] (n-C14:1)  (cytosol)

54. D-alanine-D-alanine ligase (reversible) (ALAALAr), EC 6.3.2.4
   2 D-Alanine + ATP ⇌ ADP + D-Alanyl-D-alanine + H+ + Phosphate  (cytosol)
   Genes: WP_076167628.1 or WP_076173106.1 or WP_076175805.1

55. UDP-N-acetylmuramoyl-L-alanyl-D-glutamyl-meso-2,6-diaminopimeloyl-D-alanyl-D-alanine synthetase (UGMDDS), EC 6.3.2.10
   D-Alanyl-D-alanine + ATP + UDP-N-acetylmuramoyl-L-alanyl-D-gamma-glutamyl-meso-2,6-diaminopimelate → ADP + H+ + Phosphate + UDP-N-acetylmuramoyl-L-alanyl-D-glutamyl-meso-2,6-diaminopimeloyl-D-alanyl-D-alanine  (cytosol)
   Genes: WP_076169849.1

56. Phospho-N-acetylmuramoyl-pentapeptide-transferase (meso-2,6-diaminopimelate) (PAPPT3), EC 2.7.8.13
   Undecaprenyl phosphate + UDP-N-acetylmuramoyl-L-alanyl-D-glutamyl-meso-2,6-diaminopimeloyl-D-alanyl-D-alanine → Undecaprenyl-diphospho-N-acetylmuramoyl-L-alanyl-D-glutamyl-meso-2,6-diaminopimeloyl-D-alanyl-D-alanine + UMP  (cytosol)
   Genes: WP_076169850.1 or WP_076171528.1

57. UDP-N-acetylglucosamine-N-acetylmuramyl-(pentapeptide)pyrophosphoryl-undecaprenol N-acetylglucosamine transferase (UAGPT3), EC 2.4.1.227
   UDP-N-acetyl-D-glucosamine + Undecaprenyl-diphospho-N-acetylmuramoyl-L-alanyl-D-glutamyl-meso-2,6-diaminopimeloyl-D-alanyl-D-alanine → H+ + Undecaprenyl-diphospho-N-acetylmuramoyl-(N-acetylglucosamine)-L-ala-D-glu-meso-2,6-diaminopimeloyl-D-ala-D-ala + UDP  (cytosol)
   Genes: WP_076169686.1 or WP_076169853.1 or WP_076173249.1

58. PBP substrate translocator (UAAGMDt)
   Undecaprenyl-diphospho-N-acetylmuramoyl-(N-acetylglucosamine)-L-ala-D-glu-meso-2,6-diaminopimeloyl-D-ala-D-ala [cytosol] ⇌ Undecaprenyl-diphospho-N-acetylmuramoyl-(N-acetylglucosamine)-L-ala-D-glu-meso-2,6-diaminopimeloyl-D-ala-D-ala [extracellular space]

59. Murein polymerizing transglycosylase 2 (three linked units) (MPTG2ex)
   Two linked disacharide pentapeptide murein units (uncrosslinked, middle of chain) + Undecaprenyl-diphospho-N-acetylmuramoyl-(N-acetylglucosamine)-L-ala-D-glu-meso-2,6-diaminopimeloyl-D-ala-D-ala → H+ + Three linked disacharide pentapeptide murein units (uncrosslinked, middle of chain) + Undecaprenyl diphosphate  (extracellular space)
   Genes: WP_076174494.1

60. Murein crosslinking transpeptidase 1A:(A2pm->D-ala) (periplasm) (MCTP2Aex)
   Three linked disacharide pentapeptide murein units (uncrosslinked, middle of chain) → 2 D-Alanine + Three disacharide linked murein units (pentapeptide crosslinked tetrapeptide (A2pm->D-ala) tetrapeptide corsslinked tetrapeptide (A2pm->D-ala)) (middle of chain)  (extracellular space)
   Genes: WP_076174494.1

61. Murein D,D-carboxypeptidase (murein5px4px4p) (periplasm) (MDDCP2ex), EC 3.4.16.4
   H2O + Three disacharide linked murein units (pentapeptide crosslinked tetrapeptide (A2pm->D-ala) tetrapeptide corsslinked tetrapeptide (A2pm->D-ala)) (middle of chain) → D-Alanine + Three disacharide linked murein units (tetrapeptide crosslinked tetrapeptide (A2pm->D-ala) & tetrapeptide corsslinked tetrapeptide (A2pm->D-ala)) (middle of chain)  (extracellular space)
   Genes: WP_076170046.1

62. Murein polymerizing transglycosylase (MPTGex)
   2 Undecaprenyl-diphospho-N-acetylmuramoyl-(N-acetylglucosamine)-L-ala-D-glu-meso-2,6-diaminopimeloyl-D-ala-D-ala → 2 H+ + Two linked disacharide pentapeptide murein units (uncrosslinked, middle of chain) + 2 Undecaprenyl diphosphate  (extracellular space)
   Genes: WP_076174494.1

63. Murein crosslinking transpeptidase 1A:(A2pm->D-ala) (periplasm) (MCTP1Aex)
   Two linked disacharide pentapeptide murein units (uncrosslinked, middle of chain) → D-Alanine + Two disacharide linked murein units, pentapeptide crosslinked tetrapeptide (A2pm->D-ala) (middle of chain)  (extracellular space)
   Genes: WP_076174494.1

64. Murein D,D-carboxypeptidase (murein5px4p) (periplasm) (MDDCP1ex), EC 3.4.16.4
   H2O + Two disacharide linked murein units, pentapeptide crosslinked tetrapeptide (A2pm->D-ala) (middle of chain) → D-Alanine + Two disacharide linked murein units, tetrapeptide corsslinked tetrapeptide (A2pm->D-ala) (middle of chain)  (extracellular space)
   Genes: WP_076170046.1

65. Murein crosslinking transpeptidase 1B:(A2pm->A2pm) (periplasm) (MCTP1Bex)
   Two linked disacharide pentapeptide murein units (uncrosslinked, middle of chain) → D-Alanyl-D-alanine + Two disacharide linked murein units, pentapeptide corsslinked tripeptide (A2pm->A2pm) (middle of chain)  (extracellular space)
   Genes: WP_076174494.1

66. Murein D,D-carboxypeptidase (murein5p5p) (periplasm) (MDDCP3ex), EC 3.4.16.4
   H2O + Two linked disacharide pentapeptide murein units (uncrosslinked, middle of chain) → D-Alanine + Two linked disacharide pentapeptide and tetrapeptide murein units (uncrosslinked, middle of chain)  (extracellular space)
   Genes: WP_076170046.1

67. Murein D,D-carboxypeptidase (murein5p4p) (periplasm) (MDDCP4ex), EC 3.4.16.4
   H2O + Two linked disacharide pentapeptide and tetrapeptide murein units (uncrosslinked, middle of chain) → D-Alanine + Two linked disacharide tetrapeptide murein units (uncrosslinked, middle of chain)  (extracellular space)
   Genes: WP_076170046.1

68. Fatty-acid-CoA ligase (dodecanoate transport via vectoral Co-A coupling) (FACOAL120t2pp)
   ATP [cytosol] + CoA [cytosol] + Dodecanoate (n-C12:0) [periplasm] + H+ [periplasm] → AMP [cytosol] + Dodecanoyl-CoA (n-C12:0CoA) [cytosol] + H+ [cytosol] + Diphosphate [cytosol]
   Genes: WP_076165917.1

69. Fatty-acid-CoA thioesterase (dodecanoate) (FACOAE120), EC 3.1.2.2
   Dodecanoyl-CoA (n-C12:0CoA) + H2O → CoA + Dodecanoate (n-C12:0) + H+  (cytosol)

70. Fatty-acid-CoA ligase (tetradecanoate transport via vectoral Co-A coupling) (FACOAL140t2pp)
   ATP [cytosol] + CoA [cytosol] + H+ [periplasm] + Tetradecanoate (n-C14:0) [periplasm] → AMP [cytosol] + H+ [cytosol] + Diphosphate [cytosol] + Tetradecanoyl-CoA (n-C14:0CoA) [cytosol]
   Genes: WP_076165917.1

71. Fatty-acid-CoA ligase (tetradecenoate transport via vectoral Co-A coupling) (FACOAL141t2pp)
   ATP [cytosol] + CoA [cytosol] + H+ [periplasm] + Tetradecenoate (n-C14:1) [periplasm] → AMP [cytosol] + H+ [cytosol] + Diphosphate [cytosol] + Tetradecenoyl-CoA (n-C14:1CoA) [cytosol]
   Genes: WP_076165917.1

72. Fatty-acid-CoA thioesterase (tetradecenoate) (FACOAE141)
   H2O + Tetradecenoyl-CoA (n-C14:1CoA) → CoA + H+ + Tetradecenoate (n-C14:1)  (cytosol)

73. Fatty-acid-CoA ligase (hexadecanoate transport via vectoral Co-A coupling) (FACOAL160t2pp)
   ATP [cytosol] + CoA [cytosol] + H+ [periplasm] + Hexadecanoate (n-C16:0) [periplasm] → AMP [cytosol] + H+ [cytosol] + Palmitoyl-CoA (n-C16:0CoA) [cytosol] + Diphosphate [cytosol]
   Genes: WP_076165917.1

74. Fatty-acid-CoA ligase (hexadecenoate transport via vectoral Co-A coupling) (FACOAL161t2pp)
   ATP [cytosol] + CoA [cytosol] + H+ [periplasm] + Hexadecenoate (n-C16:1) [periplasm] → AMP [cytosol] + H+ [cytosol] + Hexadecenoyl-CoA (n-C16:1CoA) [cytosol] + Diphosphate [cytosol]
   Genes: WP_076165917.1

75. Fatty-acid-CoA thioesterase (hexadecenoate) (FACOAE161)
   H2O + Hexadecenoyl-CoA (n-C16:1CoA) → CoA + H+ + Hexadecenoate (n-C16:1)  (cytosol)

76. Fatty-acid-CoA ligase (octadecanoate transport via vectoral Co-A coupling) (FACOAL180t2pp)
   ATP [cytosol] + CoA [cytosol] + H+ [periplasm] + Octadecanoate (n-C18:0) [periplasm] → AMP [cytosol] + H+ [cytosol] + Diphosphate [cytosol] + Stearoyl-CoA (n-C18:0CoA) [cytosol]
   Genes: WP_076165917.1

77. Fatty-acid-CoA thioesterase (octadecanoate) (FACOAE180), EC 3.1.2.2
   H2O + Stearoyl-CoA (n-C18:0CoA) → CoA + H+ + Octadecanoate (n-C18:0)  (cytosol)

78. Fatty-acid-CoA ligase (octadecenoate transport via vectoral Co-A coupling) (FACOAL181t2pp)
   ATP [cytosol] + CoA [cytosol] + H+ [periplasm] + Octadecenoate (n-C18:1) [periplasm] → AMP [cytosol] + H+ [cytosol] + Octadecenoyl-CoA (n-C18:1CoA) [cytosol] + Diphosphate [cytosol]
   Genes: WP_076165917.1

79. Fatty-acid-CoA ligase (hexanoate transport via vectoral Co-A coupling) (FACOAL60t2pp)
   ATP [cytosol] + CoA [cytosol] + H+ [periplasm] + Hexanoate (n-C6:0) [periplasm] → AMP [cytosol] + H+ [cytosol] + Hexanoyl-CoA (n-C6:0CoA) [cytosol] + Diphosphate [cytosol]
   Genes: WP_076165917.1

80. Fatty-acid-CoA ligase (octanoate transport via vectoral Co-A coupling) (FACOAL80t2pp)
   ATP [cytosol] + CoA [cytosol] + H+ [periplasm] + Octanoate (n-C8:0) [periplasm] → AMP [cytosol] + H+ [cytosol] + Octanoyl-CoA (n-C8:0CoA) [cytosol] + Diphosphate [cytosol]
   Genes: WP_076165917.1

81. Fatty-acid-CoA thioesterase (octanoate) (FACOAE80)
   H2O + Octanoyl-CoA (n-C8:0CoA) → CoA + H+ + Octanoate (n-C8:0)  (cytosol)

82. Glucosamine-1-phosphate N-acetyltransferase (G1PACT), EC 2.3.1.157
   Acetyl-CoA + D-Glucosamine 1-phosphate → N-Acetyl-D-glucosamine 1-phosphate + CoA + H+  (cytosol)
   Genes: WP_076174463.1 or WP_076176660.1

83. UDP-N-acetylglucosamine diphosphorylase (UAGDP), EC 2.7.7.23
   N-Acetyl-D-glucosamine 1-phosphate + H+ + UTP → Diphosphate + UDP-N-acetyl-D-glucosamine  (cytosol)
   Genes: WP_076174463.1 or WP_076176660.1

84. UDP-N-acetylglucosamine 1-carboxyvinyltransferase (UAGCVT), EC 2.5.1.7
   Phosphoenolpyruvate + UDP-N-acetyl-D-glucosamine → Phosphate + UDP-N-acetyl-3-O-(1-carboxyvinyl)-D-glucosamine  (cytosol)
   Genes: WP_076169768.1 or WP_076169855.1 or WP_076176961.1 or WP_084204124.1

85. UDP-N-acetylenolpyruvoylglucosamine reductase (UAPGR), EC 1.3.1.98
   H+ + NADPH + UDP-N-acetyl-3-O-(1-carboxyvinyl)-D-glucosamine → NADP+ + UDP-N-acetylmuramate  (cytosol)
   Genes: WP_076169478.1 or WP_076169854.1

86. UDP-N-acetylmuramoyl-L-alanine synthetase (UAMAS), EC 6.3.2.8
   L-Alanine + ATP + UDP-N-acetylmuramate → ADP + H+ + Phosphate + UDP-N-acetylmuramoyl-L-alanine  (cytosol)
   Genes: WP_076174375.1

87. UDP-N-acetylmuramoyl-L-alanyl-D-glutamate synthetase (UAMAGS), EC 6.3.2.9
   ATP + D-Glutamate + UDP-N-acetylmuramoyl-L-alanine → ADP + H+ + Phosphate + UDP-N-acetylmuramoyl-L-alanyl-D-glutamate  (cytosol)
   Genes: WP_076169851.1

88. UDP-N-acetylmuramoyl-L-alanyl-D-glutamyl-meso-2,6-diaminopimelate synthetase (UAAGDS), EC 6.3.2.13
   Meso-2,6-Diaminoheptanedioate + ATP + UDP-N-acetylmuramoyl-L-alanyl-D-glutamate → ADP + H+ + Phosphate + UDP-N-acetylmuramoyl-L-alanyl-D-gamma-glutamyl-meso-2,6-diaminopimelate  (cytosol)
   Genes: WP_076169848.1

89. Alpha-D-glucose cytidylyltransferase (G1PCTYT), EC 2.7.7.33
   CTP + D-Glucose 1-phosphate + H+ ⇌ Diphosphate + CDP-glucose  (cytosol)

90. CDP glucose 4 6 dehydratase (CDPGLC46DH), EC 4.2.1.45
   CDP-glucose → H2O + CDP-4-dehydro-6-deoxy-D-glucose  (cytosol)

91. CDP 4 dehydro 6 deoxyglucose reductase (CDP4D6DGLCRx)
   H+ + NADH + CDP-4-dehydro-6-deoxy-D-glucose → H2O + NAD+ + CDP-4-dehydro-3-6-dideoxy-D-glucose  (cytosol)

92. CDP abequose synthase (CDPABEQS)
   H+ + NADH + CDP-4-dehydro-3-6-dideoxy-D-glucose → NAD+ + CDP-abequose  (cytosol)

93. Abequosyl transferase (UDCPAT)
   CDP-abequose + Undecaprenyl diphosphate galactose-rhamnose-mannose → CDP + H+ + Undecaprenyl diphosphate galactose-rhamnose-mannose-abequose  (cytosol)

94. O-antigen Acetyl-Transferase (OACT)
   Acetyl-CoA + Undecaprenyl diphosphate galactose-rhamnose-mannose-abequose → CoA + Undecaprenyl diphosphate galactose-rhamnose-mannose-abequose-acetyl  (cytosol)

95. Glucose-1-phosphate thymidylyltransferase (G1PTT), EC 2.7.7.24
   DTTP + D-Glucose 1-phosphate + H+ → DTDPglucose + Diphosphate  (cytosol)
   Genes: WP_076168487.1 or WP_076174117.1

96. DTDPglucose 4,6-dehydratase (TDPGDH), EC 4.2.1.46
   DTDPglucose → DTDP-4-dehydro-6-deoxy-D-glucose + H2O  (cytosol)
   Genes: WP_076169755.1 or WP_076172901.1 or WP_076174508.1 or WP_084203894.1

97. DTDP-4-dehydrorhamnose 3,5-epimerase (TDPDRE), EC 5.1.3.13
   DTDP-4-dehydro-6-deoxy-D-glucose → DTDP-4-dehydro-6-deoxy-L-mannose  (cytosol)
   Genes: WP_076174510.1

98. DTDP-4-dehydrorhamnose reductase (TDPDRR), EC 1.1.1.133
   DTDP-4-dehydro-6-deoxy-L-mannose + H+ + NADPH → DTDP-L-rhamnose + NADP+  (cytosol)
   Genes: WP_076174138.1 or WP_076174506.1

99. Rhamnosyl transferase (UDCPRT)
   DTDP-L-rhamnose + Undecaprenyl diphosphate galactose → DTDP + H+ + Undecaprenyl diphosphate galactose-rhamnose  (cytosol)

100. Mannosyl transferase (UDCPMT)
   GDP-D-mannose + Undecaprenyl diphosphate galactose-rhamnose → GDP + H+ + Undecaprenyl diphosphate galactose-rhamnose-mannose  (cytosol)

101. UTP-glucose-1-phosphate uridylyltransferase (irreversible) (GALUi), EC 2.7.7.9
   D-Glucose 1-phosphate + H+ + UTP → Diphosphate + UDPglucose  (cytosol)
   Genes: WP_076168522.1 or WP_076170786.1 or WP_076174272.1

102. UDPglucose 6-dehydrogenase (UDPGD), EC 1.1.1.22
   H2O + 2 NAD+ + UDPglucose → 3 H+ + 2 NADH + UDP-D-glucuronate  (cytosol)
   Genes: WP_076169958.1 or WP_076170371.1

103. Glutamine-fructose-6-phosphate transaminase (GF6PTA), EC 2.6.1.16
   D-Fructose 6-phosphate + L-Glutamine → D-Glucosamine 6-phosphate + L-Glutamate  (cytosol)
   Genes: WP_076172310.1 or WP_076173063.1 or WP_076176244.1

104. Phosphoglucosamine mutase (PGAMT), EC 5.4.2.10
   D-Glucosamine 1-phosphate ⇌ D-Glucosamine 6-phosphate  (cytosol)
   Genes: WP_076176247.1

105. Glutamate racemase (GLUR), EC 5.1.1.3
   D-Glutamate ⇌ L-Glutamate  (cytosol)
   Genes: WP_076167769.1 or WP_076170743.1

106. Murein D,D-carboxypeptidase (murein5p3p) (periplasm) (MDDCP5ex), EC 3.4.16.4
   H2O + Two linked disacharide pentapeptide and tripeptide murein units (uncrosslinked, middle of chain) → D-Alanine + Two linked disacharide tetrapeptide and tripeptide murein units (uncrosslinked, middle of chain)  (extracellular space)
   Genes: WP_076170046.1

107. Undecaprenyl-diphosphatase (UDCPDP)
   H2O + Undecaprenyl diphosphate → H+ + Phosphate + Undecaprenyl phosphate  (cytosol)
   Genes: WP_076169311.1 or WP_076169424.1 or WP_076170492.1 or WP_076172736.1

108. Undecaprenol-phosphate galactosephosphotransferase (UDCPGT)
   2 H+ + Undecaprenyl phosphate + UDPgalactose → UMP + Undecaprenyl diphosphate galactose  (cytosol)

109. Undecaprenyl phosphate transport (external to cytoplasm) (UDCPPtexi)
   Undecaprenyl phosphate [extracellular space] → Undecaprenyl phosphate [cytosol]

110. GDP-mannose phyrophosphatase (GDPMNP), EC 3.6.1.21
   GDP-D-mannose + H2O → GMP + 2 H+ + D-Mannose 1-phosphate  (cytosol)

111. Mannose-1-phosphate guanylyltransferase (GDP) (MAN1PT2), EC 2.7.7.22
   GDP + H+ + D-Mannose 1-phosphate → GDP-D-mannose + Phosphate  (cytosol)
   Genes: WP_076166506.1 or WP_076170372.1 or WP_084204091.1